One subsystem of Gut microbiome atlas model msp_0492, a genome-scale metabolic model of unclassified Clostridiales 6 (metagenomic species pangenome msp_0492): 7 reactions.
The model file names no subsystems; reactions are grouped by the subsystem or pathway that their identifiers have in BiGG, VMH, KEGG or MetaCyc, so a group may be only a fragment of its pathway.

- ATP + Pyridoxal -> ADP + Pyridoxal phosphate in the cytosol. ATP:pyridoxal 5'-phosphotransferase (EC 2.7.1.35), no gene assigned.
- ATP + Pyridoxol -> ADP + Pyridoxine phosphate in the cytosol. ATP:pyridoxal 5'-phosphotransferase (EC 2.7.1.35), no gene assigned.
- ATP + PM -> ADP + Pyridoxamine phosphate in the cytosol. ATP:pyridoxal 5'-phosphotransferase (EC 2.7.1.35), no gene assigned.
- 2-Oxoglutarate + 4-(Phosphonooxy)-threonine <-> L-Glutamate + 2-Oxo-3-hydroxy-4-phosphobutanoate in the cytosol. O-Phospho-4-hydroxy-L-threonine:2-oxoglutarate aminotransferase (EC 2.6.1.52), no gene assigned.
- H2O + 4-(Phosphonooxy)-threonine -> Phosphate + H+ + 4-Hydroxy-L-threonine in the cytosol. O-Phospho-4-hydroxy-L-threonine phospho-lyase (adding water) (EC 4.2.3.1), no gene assigned.
- NAD + 4-(Phosphonooxy)-threonine <-> NADH + H+ + 2-Amino-3-oxo-4-phosphonooxybutyrate in the cytosol. NAD-dependent threonine 4-phosphate dehydrogenase (EC 1.1.1.262), no gene assigned.
- H+ + 2-Amino-3-oxo-4-phosphonooxybutyrate -> CO2 + 3-Amino-2-oxopropyl phosphate in the cytosol. rxn05116, no gene assigned.

Subsystem: Vitamin B6 metabolism